L-valine biosynthesis in Gordonibacter pamelaeae 7-10-1-b

Class: Amino-acid biosynthesis. Proteins placed by automatic annotation (unreviewed entries).

Sub-pathway: L-valine from pyruvate
Step 1 of 4: acetolactate synthase (EC 2.2.1.6). Genes: GPA_02220 (D6E6J4)
  2 pyruvate + H(+) = (2S)-2-acetolactate + CO2 [RHEA:25249]
Step 4 of 4: branched-chain-amino-acid transaminase (EC 2.6.1.42). Genes: ilvE (GPA_10720, D6E7T9)
  L-valine + 2-oxoglutarate = 3-methyl-2-oxobutanoate + L-glutamate [RHEA:24813]
  L-leucine + 2-oxoglutarate = 4-methyl-2-oxopentanoate + L-glutamate [RHEA:18321]
  L-isoleucine + 2-oxoglutarate = (S)-3-methyl-2-oxopentanoate + L-glutamate [RHEA:24801]
